One subsystem of Gut microbiome atlas model msp_0117, a genome-scale metabolic model of Butyricimonas sp. Marseille-P4593 (metagenomic species pangenome msp_0117): 37 reactions.
The model file names no subsystems; reactions are grouped by the subsystem or pathway that their identifiers have in BiGG, VMH, KEGG or MetaCyc, so a group may be only a fragment of its pathway.

- 2 5-Aminolevulinate -> 2 H2O + H+ + Porphobilinogen in the cytosol. 5-Aminolevulinate hydro-lyase(adding 5-aminolevulinate and (EC 4.2.1.24), no gene assigned.
- H2O + 4 Porphobilinogen -> 4 NH3 + Hydroxymethylbilane in the cytosol. Porphobilinogen ammonia-lyase (polymerizing) (EC 2.5.1.61, 4.3.1.8), no gene assigned.
- Hydroxymethylbilane <-> H2O + UroporphyrinogenIII in the cytosol. Hydroxymethylbilane hydro-lyase(cyclizing) (EC 4.2.1.75), no gene assigned.
- 5-Aminolevulinate <-> L-Glutamate1-semialdehyde in the cytosol. (S)-4-Amino-5-oxopentanoate 4,5-aminomutase (EC 5.4.3.8), no gene assigned.
- NADPH + H+ + L-Glutamyl-tRNA-Glu <-> NADP + L-Glutamate1-semialdehyde + tRNA-Glu in the cytosol. L-glutamate-semialdehyde: NADP+ (EC 1.2.1.70), no gene assigned.
- ATP + L-Glutamate + H+ + tRNA-Glu -> PPi + AMP + L-Glutamyl-tRNA-Glu in the cytosol. L-Glutamate:tRNA(Glu) ligase (AMP-forming) (EC 6.1.1.17, 6.1.1.24), no gene assigned.
- NADH + H+ + Biliverdin -> NAD + Bilirubin in the cytosol. Bilirubin:NAD+ oxidoreductase (EC 1.3.1.24), no gene assigned.
- NADPH + H+ + Biliverdin -> NADP + Bilirubin in the cytosol. Bilirubin:NADP+ oxidoreductase (EC 1.3.1.24), no gene assigned.
- Nicotinate ribonucleotide + Dimethylbenzimidazole <-> H+ + Niacin + alpha-Ribazole 5'-phosphate in the cytosol. Nicotinate-nucleotide:dimethylbenzimidazole (EC 2.4.2.21), no gene assigned.
- H2O + alpha-Ribazole 5'-phosphate -> Phosphate + H+ + alpha-Ribazole in the cytosol. alpha-ribazole 5-phosphate phosphatase (EC 3.1.3.73), no gene assigned.
- alpha-Ribazole + Adenosylcobinamide-GDP <-> GMP + Calomide in the cytosol. Adenosylcobalamin 5'-phosphate synthase (EC 2.7.8.26), no gene assigned.
- ATP + Cbl <-> Calomide + Triphosphate in the cytosol. cob(I)alamin adenosyltransferase (EC 2.5.1.17), no gene assigned.
- Triphosphate + Adenosyl cobyrinate diamide -> ATP + Cob(I)yrinate diamide in the cytosol. ATP:cob(I)yrinic acid-a,c-diamide Cobeta-adenosyltransferase (EC 2.5.1.17), no gene assigned.
- Triphosphate + Adenosyl cobinamide -> ATP + Cobinamide in the cytosol. ATP:cobinamide Cobeta-adenosyltransferase (EC 2.5.1.17), no gene assigned.
- NADP + Precorrin 6B <-> NADPH + H+ + Precorrin 6A in the cytosol. precorrin-6Y:NADP+ oxidoreductase (EC 1.3.1.54), no gene assigned.
- 4 H2O + 4 ATP + 4 L-Glutamine + Adenosyl cobyrinate diamide <-> 4 ADP + 4 Phosphate + 4 L-Glutamate + 4 H+ + Adenosylcobyric acid in the cytosol. adenosylcobyric acid synthase (glutamine-hydrolysing) (EC 6.3.5.10), no gene assigned.
- 2 H2O + 2 ATP + 2 L-Glutamine + Hydrogenobyrinate <-> 2 ADP + 2 Phosphate + 2 L-Glutamate + 2 H+ + Hydrogenobyrinate diamide in the cytosol. rxn06887 (EC 6.3.5.9), no gene assigned.
- 2 H2O + 2 ATP + 2 L-Glutamine + Cobyrinate <-> 2 ADP + 2 Phosphate + 2 L-Glutamate + 2 H+ + Cob(II)yrinate diamide in the cytosol. rxn06979 (EC 6.3.1.-), no gene assigned.
- H2O + ATP + Co2+ + Hydrogenobyrinate diamide <-> ADP + Phosphate + 2 H+ + Cob(II)yrinate diamide in the cytosol. cobaltochelatase (EC 6.6.1.2), no gene assigned.
- ATP + (R)-1-Aminopropan-2-yl phosphate + Adenosylcobyric acid <-> ADP + Phosphate + 2 H+ + Adenosyl cobinamide phosphate in the cytosol. adenosylcobyric acid:(R)-1-aminopropan-2-yl phosphate ligase (EC 6.3.1.10), no gene assigned.
- ADP + H+ + Adenosyl cobinamide phosphate -> ATP + Adenosyl cobinamide in the cytosol. Adenosyl cobinamide kinase (EC 2.7.1.156), no gene assigned.
- ADP + Phosphate + H+ + Adenosyl cobinamide -> ATP + 1-Aminopropan-2-ol + Adenosylcobyric acid in the cytosol. adenosylcobyric acid:(R)-1-aminopropan-2-ol ligase (ADP-forming) (EC 6.3.1.10), no gene assigned.
- GTP + H+ + Adenosyl cobinamide phosphate <-> PPi + Adenosylcobinamide-GDP in the cytosol. Adenosyl cobinamide phosphate guanyltransferase (EC 2.7.7.62), no gene assigned.
- GDP + H+ + Adenosyl cobinamide phosphate -> GTP + Adenosyl cobinamide in the cytosol. rxn04413 (EC 2.7.1.156), no gene assigned.
- Cobalt-precorrin 2 -> 2 H+ + Co2+ + Sirohydrochlorin in the cytosol. sirohydrochlorin cobalt-lyase (EC 4.99.1.3), no gene assigned.
- NADPH + H+ + Cobalt-precorrin 6 <-> NADP + Cobalt-precorrin 6B in the cytosol. precorrin-6A reductase (EC 1.3.1.54), no gene assigned.
- H+ + L-Threonine phosphate -> CO2 + (R)-1-Aminopropan-2-yl phosphate in the cytosol. L-threonine-O-3-phosphate carboxy-lyase (EC 4.1.1.81), no gene assigned.
- S-Adenosyl-L-methionine + H+ + Precorrin 2 <-> S-Adenosyl-homocysteine + Precorrin 3A in the cytosol. S-Adenosyl-L-methionine:precorrin-4 C20-methyltransferase (EC 2.1.1.130), no gene assigned.
- 2 S-Adenosyl-L-methionine + Precorrin 6B <-> CO2 + 2 S-Adenosyl-homocysteine + 2 H+ + Precorrin 8 in the cytosol. S-Adenosyl-L-methionine:1-precorrin-6Y C5,15-methyltransferase (EC 2.1.1.132), no gene assigned.
- S-Adenosyl-L-methionine + Precorrin 3B <-> S-Adenosyl-homocysteine + 2 H+ + Precorrin 4 in the cytosol. S-Adenosyl-L-methionine:precorrin-3B C17-methyltransferase (EC 2.1.1.131), no gene assigned.
- S-Adenosyl-L-methionine + Precorrin 4 <-> S-Adenosyl-homocysteine + H+ + Precorrin 5 in the cytosol. S-adenosyl-L-methionine:precorrin-4 C11 methyltransferase (EC 2.1.1.133), no gene assigned.
- S-Adenosyl-L-methionine + Cobalt-precorrin 3 <-> S-Adenosyl-homocysteine + H+ + Cobalt-precorrin 4 in the cytosol. precorrin-3B C17-methyltransferase (EC 2.1.1.131), no gene assigned.
- S-Adenosyl-L-methionine + Cobalt-precorrin 4 <-> S-Adenosyl-homocysteine + Cobalt-precorrin 5 in the cytosol. cobalt-precorrin-4 methyltransferase (EC 2.1.1.133), no gene assigned.
- S-Adenosyl-homocysteine + H+ + Cobalt-precorrin 6 -> S-Adenosyl-L-methionine + Cobalt-precorrin 5B in the cytosol. rxn07587 (EC 2.1.1.195), no gene assigned.
- 2 S-Adenosyl-L-methionine + CoproporphyrinogenIII <-> 2 CO2 + 2 L-Methionine + ProtoporphyrinogenIX + 2 5'-Deoxyadenosine in the cytosol. coproporphyrinogen-III:S-adenosyl-L-methionine (EC 1.3.99.22), no gene assigned.
- S-Adenosyl-L-methionine + Cobalt-precorrin 2 <-> S-Adenosyl-homocysteine + Cobalt-factor III in the cytosol. S-adenosyl-L-methionine:cobalt-factor-II C20-methyltransferase (EC 2.1.1.151), no gene assigned.
- H+ + Acetaldehyde + Cobalt-precorrin 5B -> H2O + Cobalt-precorrin 5 in the cytosol. rxn07586 (EC 3.7.1.12), no gene assigned.

Subsystem: Porphyrin and chlorophyll metabolism